One subsystem of ecModel_batch (Yeast-Species-GEMs, ec_Lachancea_fermentati_GEM), a genome-scale metabolic model of Lachancea fermentati: 17 reactions and 8 genes.

reaction | equation | compartment | EC | gene rule | PMID
2-aceto-2-hydroxybutanoate synthase (arm) | 2-oxobutanoate + H+ + pyruvate => pmet_r_0016 | mitochondrion | - | (ILV6 [A0A1G4MF93_LACFM] and ILV2 [A0A1G4MA37_LACFM]) or ILV2 [A0A1G4MA37_LACFM] | -
2-aceto-2-hydroxybutanoate synthase (No1) | pmet_r_0016 [mitochondrion] + 1.7253e-05 prot_A0A1G4MA37 [cytoplasm] + 1.7253e-05 prot_A0A1G4MF93 [cytoplasm] => (S)-2-acetyl-2-hydroxybutanoate [mitochondrion] + CO2 [mitochondrion] | several | - | ILV6 [A0A1G4MF93_LACFM] and ILV2 [A0A1G4MA37_LACFM] | -
2-aceto-2-hydroxybutanoate synthase (No2) | pmet_r_0016 [mitochondrion] + 1.7253e-05 prot_A0A1G4MA37 [cytoplasm] => (S)-2-acetyl-2-hydroxybutanoate [mitochondrion] + CO2 [mitochondrion] | several | - | ILV2 [A0A1G4MA37_LACFM] | -
acetolactate synthase (arm) | H+ + 2 pyruvate => pmet_r_0097 | mitochondrion | - | (ILV6 [A0A1G4MF93_LACFM] and ILV2 [A0A1G4MA37_LACFM]) or ILV2 [A0A1G4MA37_LACFM] | -
acetolactate synthase (No1) | 3.4507e-05 prot_A0A1G4MA37 [cytoplasm] + 3.4507e-05 prot_A0A1G4MF93 [cytoplasm] + pmet_r_0097 [mitochondrion] => 2-acetyllactic acid [mitochondrion] + CO2 [mitochondrion] | several | - | ILV6 [A0A1G4MF93_LACFM] and ILV2 [A0A1G4MA37_LACFM] | -
acetolactate synthase (No2) | 3.4507e-05 prot_A0A1G4MA37 [cytoplasm] + pmet_r_0097 [mitochondrion] => 2-acetyllactic acid [mitochondrion] + CO2 [mitochondrion] | several | - | ILV2 [A0A1G4MA37_LACFM] | -
(R,R)-butanediol dehydrogenase | (R,R)-2,3-butanediol + NAD => (R)-acetoin + H+ + NADH | cytoplasm | 1.1.1.4 | BDH1 [YAL060W] | -
(R,R)-butanediol dehydrogenase (reversible) | (R)-acetoin + H+ + NADH => (R,R)-2,3-butanediol + NAD | cytoplasm | 1.1.1.4 | BDH1 [YAL060W] | -
4-aminobutyrate transaminase | 2-oxoglutarate + gamma-aminobutyrate => L-glutamate + succinic semialdehyde | cytoplasm | 2.6.1.19 | UGA1 [A0A1G4MKN8_LACFM] | -
glutamate decarboxylase (No1) | H+ + L-glutamate + 4.6874e-06 prot_A0A1G4MIR8 => CO2 + gamma-aminobutyrate | cytoplasm | - | GAD1 [A0A1G4MIR8_LACFM] | -
succinate-semialdehyde dehydrogenase (NADP) | H2O + NADP(+) + succinic semialdehyde => 2 H+ + NADPH + succinate | cytoplasm | 1.2.1.16 | UGA2 [A0A1G4MAA4_LACFM] | -
acetyl-CoA C-acetyltransferase | 2 acetyl-CoA => acetoacetyl-CoA + CoA | cytoplasm | 2.3.1.9 | ERG10 [A0A1G4MJJ4_LACFM] | -
acetyl-CoA C-acetyltransferase (reversible) | acetoacetyl-CoA + CoA => 2 acetyl-CoA | cytoplasm | 2.3.1.9 | ERG10 [A0A1G4MJJ4_LACFM] | -
hydroxymethylglutaryl CoA synthase (No1) | acetoacetyl-CoA + acetyl-CoA + H2O + 0.00066934 prot_A0A1G4M8P9 => 3-hydroxy-3-methylglutaryl-CoA + CoA + H+ | cytoplasm | - | ERG13 [A0A1G4M8P9_LACFM] | -
acetyl-CoA C-acetyltransferase | 2 acetyl-CoA => acetoacetyl-CoA + CoA | mitochondrion | 2.3.1.9 | ERG10 [A0A1G4MJJ4_LACFM] | -
acetyl-CoA C-acetyltransferase (reversible) | acetoacetyl-CoA + CoA => 2 acetyl-CoA | mitochondrion | 2.3.1.9 | ERG10 [A0A1G4MJJ4_LACFM] | -
hydroxymethylglutaryl CoA synthase (No1) | acetoacetyl-CoA [mitochondrion] + acetyl-CoA [mitochondrion] + H2O [mitochondrion] + 0.00066934 prot_A0A1G4M8P9 [cytoplasm] => 3-hydroxy-3-methylglutaryl-CoA [mitochondrion] + CoA [mitochondrion] + H+ [mitochondrion] | several | - | ERG13 [A0A1G4M8P9_LACFM] | -

Genes: BDH1, UGA1, ERG10, UGA2, ILV6, ILV2, GAD1, ERG13

Subsystem: Butanoate metabolism